Viral life cycle - HIV-1 - Hylobates moloch (silvery gibbon)
KEGG pathway hmh03250
Organism: Hylobates moloch (silvery gibbon) (Eukaryotes > Animals > Mammals > Primates)
The steps and any description are KEGG's general ones. This genome's genes are matched to them by orthology.
Class: Genetic Information Processing > Information processing in viruses

## Interactions and regulation (reference wiring, genes placed by orthology)
  Key: -> activation, -| inhibition, => induced expression, =| repressed expression, --- binding, -+- dissociation, ..> indirect effect, -/- lost interaction, ... state change.
  HGS --- TSG101
  PPIA group (PPIA, 116459778 [PPIA], 116461910 [PPIA], 116462074 [PPIA], 116462379 [PPIA], 116467529 [PPIA], 116470792 [PPIA], 116473080 [PPIA], 116476339 [PPIA], 116477200 [PPIA], 116477410 [PPIA], 116479133 [PPIA], 116479622 [PPIA], 116480090 [PPIA], 116480244 [PPIA], 116483274 [PPIA]) --- TNPO3
  TNPO3 --- CPSF7/CPSF6
  CPSF7/CPSF6 --- TNPO3
  TNPO3 --- PPIA group
  RAN/116457394 [RAN]/116480354 [RAN] --- XPO1/116464207 [XPO1]/116464463 [XPO1]
  AFF4 --- CDK9; CCNT1/CCNT2; ELL2 group (ELL2, ELL, 116464357 [ELL], 116464359 [ELL]); MLLT3/MLLT1
  CDK9 phosphorylates NELFA group (NELFA, NELFB, 116463282 [TH1L], 116463371 [TH1L]) and SUPT4H1/SUPT5H

## Genes
  116463314: furin [K01349; EC 3.4.21.75]
  116463665: furin [K01349; EC 3.4.21.75]
  CDK9 (116475690): cyclin-dependent kinase 9 [K02211; EC 2.7.11.22, 2.7.11.23]
  116459778: peptidyl-prolyl cis-trans isomerase A-like [K03767; EC 5.2.1.8]
  116461910: peptidyl-prolyl cis-trans isomerase A-like [K03767; EC 5.2.1.8]
  116462074: peptidyl-prolyl cis-trans isomerase A-like [K03767; EC 5.2.1.8]
  116462379: peptidyl-prolyl cis-trans isomerase A-like 4C [K03767; EC 5.2.1.8]
  116467529: peptidyl-prolyl cis-trans isomerase A-like [K03767; EC 5.2.1.8]
  116470792: peptidyl-prolyl cis-trans isomerase A-like [K03767; EC 5.2.1.8]
  116473080: peptidyl-prolyl cis-trans isomerase A-like [K03767; EC 5.2.1.8]
  116476339: peptidyl-prolyl cis-trans isomerase A-like [K03767; EC 5.2.1.8]
  116477200: peptidyl-prolyl cis-trans isomerase A [K03767; EC 5.2.1.8]
  116477410: peptidyl-prolyl cis-trans isomerase A-like [K03767; EC 5.2.1.8]
  116479133: peptidyl-prolyl cis-trans isomerase A-like [K03767; EC 5.2.1.8]
  116479622: peptidyl-prolyl cis-trans isomerase A-like [K03767; EC 5.2.1.8]
  116480090: peptidyl-prolyl cis-trans isomerase A-like [K03767; EC 5.2.1.8]
  116480244: peptidyl-prolyl cis-trans isomerase A [K03767; EC 5.2.1.8]
  116483274: peptidyl-prolyl cis-trans isomerase A-like [K03767; EC 5.2.1.8]
  PPIA (116812478): peptidyl-prolyl cis-trans isomerase A isoform X1 [K03767; EC 5.2.1.8]
  CCR5 (116472337): C-C chemokine receptor type 5 [K04180]
  CXCR4 (116462920): C-X-C chemokine receptor type 4 isoform X1 [K04189]
  EP300 (116458301): histone acetyltransferase p300 [K04498; EC 2.3.1.48]
  CREBBP (116462715): CREB-binding protein isoform X1 [K04498; EC 2.3.1.48]
  116461259: LOW QUALITY PROTEIN: histone acetyltransferase KAT2B-like [K06062; EC 2.3.1.48]
  KAT2B (116473748): histone acetyltransferase KAT2B [K06062; EC 2.3.1.48]
  KAT2A (116474854): histone acetyltransferase KAT2A [K06062; EC 2.3.1.48]
  CD4 (116472598): T-cell surface glycoprotein CD4 [K06454]
  BST2 (116478669): bone marrow stromal cell antigen 2 [K06731]
  116457394: LOW QUALITY PROTEIN: GTP-binding nuclear protein Ran-like [K07936]
  RAN (116477680): GTP-binding nuclear protein Ran [K07936]
  116480354: GTP-binding nuclear protein Ran-like [K07936]
  PIN1 (116478426): peptidyl-prolyl cis-trans isomerase NIMA-interacting 1 [K09578; EC 5.2.1.8]
  MAP1B (116462596): microtubule-associated protein 1B isoform X1 [K10429]
  MAP1S (116478677): microtubule-associated protein 1S [K10429]
  MAP1A (116482069): microtubule-associated protein 1A [K10429]
  TRIM5 (116476602): tripartite motif-containing protein 5 isoform X1 [K10648; EC 2.3.2.27]
  SMARCB1 (116459162): SWI/SNF-related matrix-associated actin-dependent regulator of chromatin subfamily B member 1 isoform X1 [K11648]
  HGS (116483649): hepatocyte growth factor-regulated tyrosine kinase substrate isoform X1 [K12182]
  TSG101 (116476448): tumor susceptibility gene 101 protein [K12183]
  CHMP4B (116461005): charged multivesicular body protein 4b [K12194]
  116484636: putative charged multivesicular body protein 4B-like protein CHMP4BP1 [K12194]
  CHMP4A (116484969): charged multivesicular body protein 4a [K12194]
  CHMP6 (116483373): charged multivesicular body protein 6 isoform X1 [K12195]
  VPS4B (116468491): vacuolar protein sorting-associated protein 4B [K12196]
  VPS4A (116471438): vacuolar protein sorting-associated protein 4A isoform X1 [K12196]
  PDCD6IP (116473685): programmed cell death 6-interacting protein isoform X1 [K12200]
  116464207: exportin-1 [K14290]
  116464463: exportin-1 [K14290]
  XPO1 (116482965): exportin-1 [K14290]
  NUP153 (116460484): nuclear pore complex protein Nup153 [K14296]
  CPSF7 (116468857): cleavage and polyadenylation specificity factor subunit 6/7 [K14398]
  CPSF6 (116478990): cleavage and polyadenylation specificity factor subunit 6/7 [K14398]
  MX1 (116481529): interferon-induced GTP-binding protein Mx [K14754]
  MX2 (116482062): interferon-induced GTP-binding protein Mx [K14754]
  SUPT4H1 (116474401): transcription elongation factor SPT4 [K15171]
  SUPT5H (116480706): transcription elongation factor SPT5 [K15172]
  NELFA (116456893): negative elongation factor A [K15179]
  NELFB (116475490): negative elongation factor B [K15180]
  116463282: negative elongation factor C/D [K15181]
  116463371: negative elongation factor C/D [K15181]
  116464357: RNA polymerase II elongation factor ELL3 [K15183]
  116464359: RNA polymerase II elongation factor ELL3 isoform X1 [K15183]
  ELL2 (116470986): RNA polymerase II elongation factor ELL2 [K15183]
  ELL (116478705): RNA polymerase II elongation factor ELL [K15183]
  AFF4 (116470415): AF4/FMR2 family member 4 [K15185]
  MLLT3 (116459357): YEATS domain-containing protein 1/3 [K15187]
  MLLT1 (116478319): YEATS domain-containing protein 1/3 [K15187]
  CCNT1 (116461633): cyclin T [K15188]
  CCNT2 (116462857): cyclin T [K15188]
  TNPO3 (116814339): transportin-3 [K15436]
  BICD1 (116472826): protein bicaudal D homolog 1 isoform X1 [K18739]
  BICD2 (116475244): protein bicaudal D homolog 2 isoform X1 [K18739]
  APOBEC3A (116459220): C->U-editing enzyme APOBEC3 [K18750; EC 3.5.4.-]
  APOBEC3C (116459395): C->U-editing enzyme APOBEC3 [K18750; EC 3.5.4.-]
  116464712: C->U-editing enzyme APOBEC3 [K18750; EC 3.5.4.-]
  116464846: C->U-editing enzyme APOBEC3 [K18750; EC 3.5.4.-]
  116465145: C->U-editing enzyme APOBEC3 [K18750; EC 3.5.4.-]
  116465269: C->U-editing enzyme APOBEC3 [K18750; EC 3.5.4.-]
  116465334: C->U-editing enzyme APOBEC3 [K18750; EC 3.5.4.-]
  SAMHD1 (116460930): deoxynucleoside triphosphate triphosphohydrolase SAMHD1 [K22544; EC 3.1.5.-]
  PSIP1 (116459311): PC4 and SFRS1-interacting protein [K25057]
  SERINC5 (116471061): serine incorporator 5 isoform X1 [K25655]
  SERINC3 (116461325): serine incorporator 3 [K25661]
  FEZ1 (116477124): fasciculation and elongation protein zeta-1 [K25663]
  MDFIC (116814264): MyoD family inhibitor domain-containing protein [K27688]
